UDP-N-acetyl-alpha-D-glucosamine biosynthesis in Camelus ferus

Class: Nucleotide-sugar biosynthesis. Proteins placed by automatic annotation (unreviewed entries).

Sub-pathway: N-acetyl-alpha-D-glucosamine 1-phosphate from alpha-D-glucosamine 6-phosphate (route I)
Step 1 of 2: glucosamine-phosphate N-acetyltransferase (EC 2.3.1.4). Genes: GNPNAT1 (A0A8B8T6S2)
  D-glucosamine 6-phosphate + acetyl-CoA = N-acetyl-D-glucosamine 6-phosphate + CoA + H(+) [RHEA:10292]
Step 2 of 2: phosphoacetylglucosamine mutase (EC 5.4.2.3). Genes: PGM3 (A0A8B8TDV6)
  N-acetyl-alpha-D-glucosamine 1-phosphate = N-acetyl-D-glucosamine 6-phosphate [RHEA:23804]

Sub-pathway: alpha-D-glucosamine 6-phosphate from D-fructose 6-phosphate
Step 1 of 1: glucosamine-6-phosphate deaminase (EC 3.5.99.6). Genes: GNPDA1 (A0A8B8STQ1), GNPDA2 (A0A8B8UDX6)
  alpha-D-glucosamine 6-phosphate + H2O = beta-D-fructose 6-phosphate + NH4(+) [RHEA:12172]
Step 1 of 1: glutamine--fructose-6-phosphate transaminase (isomerizing) (EC 2.6.1.16). Genes: GFPT2 (A0A8B8RS29), GFPT1 (A0A8B8UGA6)
  D-fructose 6-phosphate + L-glutamine = D-glucosamine 6-phosphate + L-glutamate [RHEA:13237]
